# Nitrogen metabolism - Frigidibacter mobilis
KEGG pathway daa00910
Organism: Frigidibacter mobilis (Prokaryotes > Bacteria > Alphaproteobacteria > Frigidibacter)
The steps and any description are KEGG's general ones. This genome's genes are matched to them by orthology.
Class: Metabolism > Energy metabolism

## Assimilatory nitrate reduction, nitrate => ammonia (module M00531, complete in this genome)
1. Nitrate <=> Nitrite. Nitrite + Acceptor + H2O <=> Nitrate + Reduced acceptor (R00798, EC 1.7.99.-). Catalysed by assimilatory nitrate reductase catalytic subunit: AKL17_0758.
2. Nitrite => Ammonia. Ammonia + 3 NAD+ + 2 H2O <=> Nitrite + 3 NADH + 3 H+ (R00787, EC 1.7.1.4). Catalysed by nitrite reductase [NAD(P)H] small subunit: AKL17_0759; nitrite reductase [NAD(P)H] large subunit: AKL17_0760. Alternatively: Ammonia + 3 NADP+ + 2 H2O <=> Nitrite + 3 NADPH + 3 H+ (R00789, EC 1.7.1.4). Catalysed by nitrite reductase [NAD(P)H] small subunit: AKL17_0759; nitrite reductase [NAD(P)H] large subunit: AKL17_0760.

## Denitrification, nitrate => nitrogen (module M00529, partly present)
1. Nitrate <=> Nitrite. Reaction R00798 (AKL17_0758), as in step 1 of module M00531.
2. Nitrite => Nitric oxide. Nitric oxide + H2O + Ferricytochrome c <=> Nitrite + Ferrocytochrome c + H+ (R00783, EC 1.7.2.1). Catalysed by nitrite reductase (NO-forming): AKL17_2762. Alternatively: Nitric oxide + H2O + Oxidized azurin <=> Nitrite + Reduced azurin + H+ (R00785, EC 1.7.2.1). Catalysed by nitrite reductase (NO-forming): AKL17_2762.
3. Nitric oxide => Nitrous oxide. 2 Nitric oxide + 2 Ferrocytochrome c + 2 H+ <=> Nitrous oxide + 2 Ferricytochrome c + H2O (R00294, EC 1.7.2.5). Catalysed by nitric oxide reductase subunit C: AKL17_1390; nitric oxide reductase subunit B: AKL17_1391.
4. Nitrous oxide => Nitrogen. Reaction R02804. No gene is listed for this step.

## Further reactions
Nitrogen => Ammonia. 16 ATP + Nitrogen + 8 Reduced ferredoxin + 8 H+ + 16 H2O <=> 16 Orthophosphate + 16 ADP + 8 Oxidized ferredoxin + 2 Ammonia + Hydrogen (R05185, EC 1.18.6.1). Catalysed by nitrogenase molybdenum-iron protein alpha chain: AKL17_1548; nitrogenase iron protein NifH: AKL17_1547; nitrogenase molybdenum-iron protein beta chain: AKL17_1549.
Ammonia => L-Glutamine. ATP + L-Glutamate + Ammonia <=> ADP + Orthophosphate + L-Glutamine (R00253, EC 6.3.1.2). Catalysed by glutamine synthetase: AKL17_1460, AKL17_1462, AKL17_0577, AKL17_2648.
L-Glutamate <=> Ammonia. L-Glutamate + NAD+ + H2O <=> 2-Oxoglutarate + Ammonia + NADH + H+ (R00243, EC 1.4.1.3). Catalysed by glutamate dehydrogenase (NAD(P)+): AKL17_2745.
L-Glutamate <=> Ammonia. L-Glutamate + NADP+ + H2O <=> 2-Oxoglutarate + Ammonia + NADPH + H+ (R00248, EC 1.4.1.13, 1.4.1.3). Catalysed by glutamate dehydrogenase (NAD(P)+): AKL17_2745; glutamate synthase (NADPH) large chain: AKL17_4286; glutamate synthase (NADPH) small chain: AKL17_4289.
L-Glutamine => L-Glutamate. 2 L-Glutamate + NADP+ <=> L-Glutamine + 2-Oxoglutarate + NADPH + H+ (R00114, EC 1.4.1.13). Catalysed by glutamate synthase (NADPH) large chain: AKL17_4286; glutamate synthase (NADPH) small chain: AKL17_4289.
CO2 => HCO3-. HCO3- + H+ <=> CO2 + H2O (R10092, EC 4.2.1.1). Catalysed by carbonic anhydrase: AKL17_4679.
2-Nitropropane => Nitrite. Ethylnitronate + Oxygen + Reduced FMN <=> Acetaldehyde + Nitrite + FMN + H2O (R00025, EC 1.13.12.16). Catalysed by nitronate monooxygenase: AKL17_1264.
Nitrile => Ammonia. Nitrile + 2 H2O <=> Carboxylate + Ammonia (R00540, EC 3.5.5.1). Catalysed by nitrilase: AKL17_1147.

## Other genes on the map
AKL17_0763: nitrate transporter substrate-binding [K15576]
AKL17_0762: nitrate ABC transporter, permease component [K15577]
AKL17_0761: nitrate ABC transporter protein, ATP binding component [K15578; EC 7.3.2.4]

## Modules complete in this genome
Assimilatory nitrate reduction, nitrate => ammonia (M00531)
Nitrogen fixation, nitrogen => ammonia (M00175)
